Pyrimidine salvage in Halocella SP3-1

Genome GCF_003953885.1 (Clostridia); 9 of 11 orthologous groups present.

- Cdd, Cytidine deaminase (COG0295; EC 3.5.4.5): D7D81_RS15320 (WP_125990920.1, 139 aa)
  (1) cytidine + H2O + H(+) = uridine + NH4(+). (2) 2'-deoxycytidine + H2O + H(+) = 2'-deoxyuridine + NH4(+)
- SsnA, Cytosine deaminase (COG0402; EC 3.5.4.1): D7D81_RS12540 (WP_125990449.1, 429 aa)
  cytosine + H2O + H(+) = uracil + NH4(+)
- Upp, Uracil phosphoribosyltransferase (COG0035; EC 2.4.2.9): D7D81_RS04665 (WP_125987756.1, 209 aa)
  UMP + diphosphate = 5-phospho-alpha-D-ribose 1-diphosphate + uracil
- PyrR, Uracil phosphoribosyltransferase (COG2065; EC 2.4.2.9): D7D81_RS11605 (WP_125990156.1, 183 aa)
  UMP + diphosphate = 5-phospho-alpha-D-ribose 1-diphosphate + uracil
- Udk, Uridine kinase (COG0572; EC 2.7.1.48): D7D81_RS12585 (WP_205739211.1, 547 aa)
  (1) uridine + ATP = UMP + ADP + H(+). (2) cytidine + ATP = CMP + ADP + H(+)
- DeoA, Thymidine phosphorylase (COG0213; EC 2.4.2.4): D7D81_RS14005 (WP_125990689.1, 434 aa)
  thymidine + phosphate = 2-deoxy-alpha-D-ribose 1-phosphate + thymine
- NrdA, Ribonucleotide reductase alpha subunit (COG0209; EC 1.17.4.1): D7D81_RS00980 (WP_125986460.1, 742 aa)
  a 2'-deoxyribonucleoside 5'-diphosphate + [thioredoxin]-disulfide + H2O = a ribonucleoside 5'-diphosphate + [thioredoxin]-dithiol
- Udp, Uridine phosphorylase (COG2820; EC 2.4.2.3): D7D81_RS02145 (WP_125986879.1, 253 aa), D7D81_RS10150 (WP_125989674.1, 291 aa), D7D81_RS17960 (WP_286169909.1, 247 aa)
  uridine + phosphate = alpha-D-ribose 1-phosphate + uracil
- URH1, Pyrimidine-specific ribonucleoside hydrolase (COG1957; EC 3.2.2.8): D7D81_RS10375 (WP_125989745.1, 325 aa), D7D81_RS17580 (WP_125991324.1, 337 aa)
  a pyrimidine ribonucleoside + H2O = a pyrimidine nucleobase + D-ribose
Not found in this genome: NrdB (COG0208), Tdk (COG1435)
